Pentose phosphate pathway in Edhazardia aedis USNM 41457

Class: Carbohydrate degradation. Proteins placed by automatic annotation (unreviewed entries).

Sub-pathway: D-ribose 5-phosphate from D-ribulose 5-phosphate (non-oxidative stage)
Step 1 of 1: ribose-5-phosphate isomerase (EC 5.3.1.6). Genes: EDEG_02851 (J8ZSW7)
  aldehydo-D-ribose 5-phosphate = D-ribulose 5-phosphate [RHEA:14657]

Sub-pathway: D-ribulose 5-phosphate from D-glucose 6-phosphate (oxidative stage)
Step 3 of 3: phosphogluconate dehydrogenase (NADP(+)-dependent, decarboxylating) (EC 1.1.1.44). Genes: EDEG_01317 (J9DT06)
  6-phospho-D-gluconate + NADP(+) = D-ribulose 5-phosphate + CO2 + NADPH [RHEA:10116]

Not placed at a step:
Other members. Genes: EDEG_02854 (J9D4M7), EDEG_02382 (J9DKZ1)
